Protein translocation
Musa acuminata, MapMan bin assignment (PLAZA 5.0)

Identifier: 23
Child terms with annotated genes: Protein translocation > chloroplast (69); Protein translocation > mitochondrion (54); Protein translocation > endoplasmic reticulum (40); Protein translocation > peroxisome (25); Protein translocation > nucleus (98); Protein translocation > plasmodesmata intercellular trafficking (3)

Protein translocation > chloroplast (69):
Ma01_g00600, Ma01_g00790, Ma01_g06670, Ma01_g06680, Ma01_g15630, Ma01_g23560, Ma01_g23570, Ma02_g01950, Ma02_g03940, Ma02_g04810, Ma02_g06980, Ma02_g14460, Ma02_g20440, Ma03_g05430, Ma03_g07320, Ma03_g07570, Ma03_g13100, Ma03_g13130, Ma03_g14400, Ma03_g16570, Ma04_g05540, Ma04_g12700, Ma04_g13490, Ma04_g27090, Ma04_g27140,
Ma04_g27690, Ma04_g39670, Ma05_g02980, Ma05_g25700, Ma05_g27820, Ma05_g30980, Ma06_g04330, Ma06_g16720, Ma06_g20580, Ma06_g21620, Ma06_g25490, Ma06_g31070, Ma06_g32180, Ma07_g05390, Ma07_g11330, Ma07_g16170, Ma07_g18040, Ma08_g04750, Ma08_g09140, Ma08_g14060, Ma08_g14500, Ma08_g19180, Ma08_g25940, Ma09_g03840, Ma09_g03980,
Ma09_g08550, Ma09_g09850, Ma09_g11310, Ma09_g17810, Ma09_g22200, Ma09_g27680, Ma09_g30490, Ma09_g30790, Ma09_g31530, Ma09_g31540, Ma10_g13860, Ma10_g15750, Ma10_g25720, Ma11_g01750, Ma11_g06770, Ma11_g07990, Ma11_g09760, Ma11_g11600, Ma11_g15190

Protein translocation > mitochondrion (54):
Ma01_g07190, Ma01_g09020, Ma02_g02190, Ma02_g11380, Ma02_g11810, Ma02_g13460, Ma03_g08260, Ma03_g13880, Ma03_g17110, Ma04_g19250, Ma04_g20870, Ma04_g23810, Ma04_g31570, Ma04_g35270, Ma04_g36970, Ma05_g12610, Ma05_g14180, Ma05_g27270, Ma06_g07720, Ma06_g16480, Ma06_g17330, Ma06_g27320, Ma06_g33530, Ma08_g00740, Ma08_g01520,
Ma08_g02380, Ma08_g07900, Ma08_g09010, Ma08_g11630, Ma08_g17980, Ma08_g21990, Ma08_g28400, Ma09_g01170, Ma09_g05390, Ma09_g09350, Ma09_g09620, Ma09_g12100, Ma09_g14270, Ma09_g26970, Ma09_g27230, Ma10_g01460, Ma10_g05010, Ma10_g06010, Ma10_g09250, Ma10_g12950, Ma10_g14050, Ma10_g18580, Ma10_g21990, Ma10_g26530, Ma11_g03190,
Ma11_g06490, Ma11_g07920, Ma11_g10250, Ma11_g18090

Protein translocation > endoplasmic reticulum (40):
Ma01_g17280 Ma03_g03980 Ma03_g09820 Ma03_g27920 Ma03_g28100 Ma04_g02100 Ma05_g04470 Ma05_g08130 Ma05_g17750 Ma05_g23070 Ma05_g25500 Ma06_g01590 Ma06_g04120 Ma06_g08470 Ma06_g26810 Ma07_g10060 Ma07_g12960 Ma07_g24180 Ma07_g25660 Ma08_g03000 Ma08_g07870 Ma08_g17970 Ma08_g21350 Ma09_g04680 Ma09_g05130
Ma09_g12380 Ma09_g13100 Ma09_g17420 Ma09_g24430 Ma09_g24800 Ma09_g26120 Ma10_g02560 Ma10_g16660 Ma10_g25180 Ma10_g28860 Ma10_g29440 Ma10_g30790 Ma11_g03830 Ma11_g19600 Ma11_g23180

Protein translocation > peroxisome (25):
Ma01_g08540, Ma01_g11110, Ma02_g19100, Ma04_g01180, Ma04_g38070, Ma05_g02470, Ma05_g04760, Ma05_g12710, Ma06_g07700, Ma06_g16000, Ma06_g21340, Ma07_g03430, Ma07_g21840, Ma09_g00930, Ma09_g29870, Ma10_g08590, Ma10_g14370, Ma10_g14380, Ma10_g15070, Ma10_g20360, Ma10_g22070, Ma11_g04140, Ma11_g08970, Ma11_g16120, Ma11_g16900

Protein translocation > nucleus (98):
Ma01_g23270, Ma06_g32070, Ma02_g03790, Ma01_g08080, Ma03_g13200, Ma02_g10660, Ma04_g18710, Ma05_g30450, Ma05_g29460, Ma06_g18460, Ma05_g07420, Ma06_g03260, Ma10_g13340, Ma08_g01740, Ma01_g21940, Ma05_g14770, Ma04_g15470, Ma01_g08260, Ma07_g01360, Ma08_g34520, Ma08_g06370, Ma10_g23170, Ma11_g18100, Ma04_g17750, Ma04_g38990,
Ma10_g05230, Ma11_g16770, Ma11_g01580, Ma06_g36930, Ma03_g20350, Ma11_g08020, Ma04_g15920, Ma05_g04150, Ma05_g09580, Ma06_g29630, Ma06_g03220, Ma11_g20620, Ma09_g01280, Ma11_g14970, Ma08_g13590, Ma06_g21940, Ma02_g07990, Ma04_g37900, Ma08_g33540, Ma09_g16820, Ma10_g23060, Ma06_g08250, Ma03_g25810, Ma01_g10300, Ma07_g09950,
Ma03_g07120, Ma03_g25410, Ma10_g05720, Ma10_g17580, Ma07_g23900, Ma04_g08310, Ma08_g22990, Ma06_g22680, Ma06_g06010, Ma03_g26410, Ma09_g04430, Ma09_g13950, Ma03_g03130, Ma01_g08130, Ma09_g29880, Ma04_g16080, Ma05_g05900, Ma03_g10220, Ma06_g16300, Ma02_g08240, Ma09_g11430, Ma02_g06220, Ma10_g11960, Ma07_g24030, Ma08_g02120,
Ma08_g26840, Ma06_g32040, Ma06_g25210, Ma01_g19360, Ma04_g25100, Ma01_g05360, Ma03_g26850, Ma03_g19350, Ma01_g15670, Ma06_g07670, Ma03_g20420, Ma05_g05560, Ma11_g00940, Ma03_g25720, Ma10_g07260, Ma09_g13540, Ma04_g00740, Ma06_g13090, Ma05_g30000, Ma02_g21630, Ma09_g07130, Ma01_g19080, Ma05_g29580

Protein translocation > plasmodesmata intercellular trafficking (3):
Ma06_g16990 Ma03_g06330 Ma04_g06270
